2494702.15 (emmamglass/ProbioticsAndWomensHealth): Sphingolipid metabolism
Organism: Enterobacter huaxiensis
3 reactions and 10 genes.
The model file names no subsystems; reactions are grouped by the subsystem or pathway that their identifiers have in BiGG, VMH, KEGG or MetaCyc, so a group may be only a fragment of its pathway.
The model names genes by KEGG entries, such as moc:BB934_10175. These are probably homologs, not this organism's own genes.

reaction | equation | compartment | EC | gene rule | PMID
Sulfatide sulfohydrolase | Sulfatide + H2O <=> Sulfate + Cerebroside + H+ | cytosol | 3.1.6.1, 3.1.6.8 | moc:BB934_10175 or pcay:FRD00_07775 or vir:X953_15095 or bfa:Bfae_28180 | -
Digalactosylceramide galactohydrolase | Digalactosylceramide + H2O <=> beta D-Galactose + Cerebroside | cytosol | 3.2.1.22 | exf:BFV63_21790 or ppsc:EHS13_22105 | -
R06099 | LacCer + H2O <=> alpha-D-Galactose + Glucocerebroside | cytosol | 3.2.1.23 | enl:A3UG_05220 or fgg:FSB75_17425 or pmw:B2K_29645 or kpnk:BN49_2708 | -